One subsystem of Vibrio_splendidus_S52_bc47__testmultiplegenomes_RAST_fbamodel_SEED_model (TheMEMOLab/SalmonMicrobialGenomeAtlas_SMGA), a genome-scale metabolic model of Vibrio splendidus: 20 reactions and 20 genes.
The model file names no subsystems; reactions are grouped by the subsystem or pathway that their identifiers have in BiGG, VMH, KEGG or MetaCyc, so a group may be only a fragment of its pathway.

reaction | equation | compartment | EC | gene rule | PMID
phosphoenolpyruvate D arabinose 5 phosphate C 1 carboxyvinyltransferase phosphate hydrolysing 2 carboxy 2 oxoethyl forming | H2O + Phosphoenolpyruvate + D-Arabinose5-phosphate -> Phosphate + 3-Deoxy-D-manno-octulosonate8-phosphate | cytosol_0 | 2.5.1.55, 4.1.2.16 | Vibrio_splendidus_S52_bc47__testmultiplegenomes.RAST.CDS.304 | -
3-Deoxy-D-manno-octulosonate-8-phosphate 8-phosphohydrolase | H2O + 3-Deoxy-D-manno-octulosonate8-phosphate -> Phosphate + KDO | cytosol_0 | 3.1.3.45 | Vibrio_splendidus_S52_bc47__testmultiplegenomes.RAST.CDS.1420 | -
CTP:3-deoxy-D-manno-octulosonate cytidylyltransferase | CTP + KDO -> PPi + H+ + CMP-KDO | cytosol_0 | 2.7.7.38 | Vibrio_splendidus_S52_bc47__testmultiplegenomes.RAST.CDS.3132 | -
CMP 3 deoxy D manno oct 2 ulosonate KDO lipid IVA 3 deoxy D manno oct 2 ulosonate transferase | CMP-KDO + KDO-lipid IV(A) <-> CMP + H+ + kdo2-lipid iva | cytosol_0 | 2.4.99.13 | Vibrio_splendidus_S52_bc47__testmultiplegenomes.RAST.CDS.861 | -
Endotoxin Synthesis (lauroyl transferase) | kdo2-lipid iva + Dodecanoyl-ACP -> Lauroyl-KDO2-lipid IV(A) + ACP | cytosol_0 | 2.3.1.-, 2.3.1.241 | Vibrio_splendidus_S52_bc47__testmultiplegenomes.RAST.CDS.887 | -
Endotoxin Synthesis (myristoyl transferase) | Lauroyl-KDO2-lipid IV(A) + Myristoyl-ACP -> kdo2-lipid a + ACP | cytosol_0 | 2.3.1.- | Vibrio_splendidus_S52_bc47__testmultiplegenomes.RAST.CDS.858 | -
CMP 3 deoxy D manno oct 2 ulosonate lipid IVA 3 deoxy D manno oct 2 ulosonate transferase | CMP-KDO + Lipid IV(A) <-> CMP + H+ + KDO-lipid IV(A) | cytosol_0 | 2.4.99.12 | Vibrio_splendidus_S52_bc47__testmultiplegenomes.RAST.CDS.861 | -
ATP KDO lipid IVA 3 deoxy alpha D manno oct 2 ulopyranose 4 phosphotransferase | ATP + KDO-lipid IV(A) -> ADP + H+ + 4-O-Phospho-alpha-Kdo-(2->6)-lipid IVA | cytosol_0 | 2.7.1.166 | Vibrio_splendidus_S52_bc47__testmultiplegenomes.RAST.CDS.871 | -
D glycero beta D manno heptose 7 phosphate aldose ketose isomerase | Sedoheptulose7-phosphate <-> D-Glycero-D-manno-heptose7-phosphate | cytosol_0 | 5.3.1.28 | Vibrio_splendidus_S52_bc47__testmultiplegenomes.RAST.CDS.1824 | -
ATP D glycero beta D manno heptose 7 phosphate 1 phosphotransferase | ATP + D-Glycero-D-manno-heptose7-phosphate -> ADP + H+ + D-Glycero-D-manno-heptose1-7-bisphosphate | cytosol_0 | 2.7.1.167 | Vibrio_splendidus_S52_bc47__testmultiplegenomes.RAST.CDS.613 or Vibrio_splendidus_S52_bc47__testmultiplegenomes.RAST.CDS.613 | -
D glycero beta D manno heptose 1 7 bisphosphate 7 phosphohydrolase | H2O + D-Glycero-D-manno-heptose1-7-bisphosphate -> Phosphate + D-Glycero-D-manno-heptose1-phosphate | cytosol_0 | 3.1.3.82 | Vibrio_splendidus_S52_bc47__testmultiplegenomes.RAST.CDS.1765 | -
ATP D glycero beta D manno heptose 1 phosphate adenylyltransferase | ATP + D-Glycero-D-manno-heptose1-phosphate -> PPi + ADP-D-glycero-D-manno-heptose | cytosol_0 | 2.7.7.70 | Vibrio_splendidus_S52_bc47__testmultiplegenomes.RAST.CDS.613 or Vibrio_splendidus_S52_bc47__testmultiplegenomes.RAST.CDS.613 | -
ADP-D-glycero-D-manno-heptose 6-epimerase | ADP-D-glycero-D-manno-heptose <-> ADP-L-glycero-D-manno-heptose | cytosol_0 | 5.1.3.20 | Vibrio_splendidus_S52_bc47__testmultiplegenomes.RAST.CDS.857 | -
3 Hydroxytetradecanoly acyl carrier protein UDP N acetyl glucosamine 3 O 3 hydroxytetradecanoyltransferase | UDP-N-acetylglucosamine + H+ + HMA -> UDP-3-O-(beta-hydroxymyristoyl)-N-acetylglucosamine + ACP | cytosol_0 | 2.3.1.129 | Vibrio_splendidus_S52_bc47__testmultiplegenomes.RAST.CDS.1806 or (Vibrio_splendidus_S52_bc47__testmultiplegenomes.RAST.CDS.275 or Vibrio_splendidus_S52_bc47__testmultiplegenomes.RAST.CDS.274 or Vibrio_splendidus_S52_bc47__testmultiplegenomes.RAST.CDS.2057) | -
UDP 3 O 3R 3 hydroxymyristoyl N acetylglucosamine amidohydrolase | H2O + UDP-3-O-(beta-hydroxymyristoyl)-N-acetylglucosamine <-> Acetate + UDP-3-O-(beta-hydroxymyristoyl)-D-glucosamine | cytosol_0 | 3.5.1.108 | Vibrio_splendidus_S52_bc47__testmultiplegenomes.RAST.CDS.574 | -
3R 3 hydroxymyristoyl acyl carrier protein UDP 3 O 3R 3 hydroxymyristoyl alpha D glucosamine N acetyltransferase | UDP-3-O-(beta-hydroxymyristoyl)-D-glucosamine + HMA -> UDP-2,3-bis(3-hydroxytetradecanoyl)glucosamine + ACP | cytosol_0 | 2.3.1.191 | Vibrio_splendidus_S52_bc47__testmultiplegenomes.RAST.CDS.1804 | -
UDP 2 3 bis3 hydroxytetradecanoylglucosamine 2 3 bis 3 hydroxytetradecanoyl alpha D glucosaminyl 1 phosphate 2 3 bis3 hydroxytetradecanoyl glucosaminyltransferase | UDP-2,3-bis(3-hydroxytetradecanoyl)glucosamine + Lipid X <-> UDP + Lipid A disaccharide | cytosol_0 | 2.4.1.182 | Vibrio_splendidus_S52_bc47__testmultiplegenomes.RAST.CDS.1807 | -
ATP 2 3 2 3 tetrakis3 hydroxytetradecanoyl D glucosaminyl beta D 1 6 glucosaminyl alpha phosphate 4 O phosphotransferase | ATP + Lipid A disaccharide -> ADP + H+ + Lipid IV(A) | cytosol_0 | 2.7.1.130 | Vibrio_splendidus_S52_bc47__testmultiplegenomes.RAST.CDS.3134 | -
UDP 2 3 bis3R 3 hydroxymyristoyl alpha D glucosamine 2 3 bis3R 3 hydroxymyristoyl beta D glucosaminyl 1 phosphate phosphohydrolase | H2O + UDP-2,3-bis(3-hydroxytetradecanoyl)glucosamine -> 2 H+ + UMP + Lipid X | cytosol_0 | 3.6.1.54 | Vibrio_splendidus_S52_bc47__testmultiplegenomes.RAST.CDS.3088 | -
D-glycero-alpha-D-manno-heptose 7-phosphate aldose-ketose-isomerase | Sedoheptulose7-phosphate <-> (5R)-5-[(1R)-1-hydroxy-2-(phosphonatooxy)ethyl]-alpha-D-lyxopyranose | cytosol_0 | 5.3.1.28 | Vibrio_splendidus_S52_bc47__testmultiplegenomes.RAST.CDS.1824 | -

Genes: Vibrio_splendidus_S52_bc47__testmultiplegenomes.RAST.CDS.3134, Vibrio_splendidus_S52_bc47__testmultiplegenomes.RAST.CDS.304, Vibrio_splendidus_S52_bc47__testmultiplegenomes.RAST.CDS.613, Vibrio_splendidus_S52_bc47__testmultiplegenomes.RAST.CDS.1420, Vibrio_splendidus_S52_bc47__testmultiplegenomes.RAST.CDS.1765, Vibrio_splendidus_S52_bc47__testmultiplegenomes.RAST.CDS.1807, Vibrio_splendidus_S52_bc47__testmultiplegenomes.RAST.CDS.858, Vibrio_splendidus_S52_bc47__testmultiplegenomes.RAST.CDS.1804, Vibrio_splendidus_S52_bc47__testmultiplegenomes.RAST.CDS.1824, Vibrio_splendidus_S52_bc47__testmultiplegenomes.RAST.CDS.574, Vibrio_splendidus_S52_bc47__testmultiplegenomes.RAST.CDS.3132, Vibrio_splendidus_S52_bc47__testmultiplegenomes.RAST.CDS.887, Vibrio_splendidus_S52_bc47__testmultiplegenomes.RAST.CDS.861, Vibrio_splendidus_S52_bc47__testmultiplegenomes.RAST.CDS.1806, Vibrio_splendidus_S52_bc47__testmultiplegenomes.RAST.CDS.275, Vibrio_splendidus_S52_bc47__testmultiplegenomes.RAST.CDS.274, Vibrio_splendidus_S52_bc47__testmultiplegenomes.RAST.CDS.2057, Vibrio_splendidus_S52_bc47__testmultiplegenomes.RAST.CDS.3088, Vibrio_splendidus_S52_bc47__testmultiplegenomes.RAST.CDS.857, Vibrio_splendidus_S52_bc47__testmultiplegenomes.RAST.CDS.871

Subsystem: Lipopolysaccharide biosynthesis